# Protein modification > phosphorylation > CK protein kinase superfamily > protein kinase (CKL)

Organism: Glycine max
Source: MapMan bin assignment (MapMan store resource 533)

Genes assigned to this bin (23):
glyma.03g101400 LOC100778165 LOC100779936 LOC100781494 LOC100782913 LOC100783824 LOC100784627 LOC100785851 LOC100786777 LOC100787808 LOC100789031 LOC100790721 LOC100792736 LOC100795570 LOC100798768 LOC100800342 LOC100804897 LOC100805890 LOC100807882 LOC100809220 LOC100810377 LOC100811567 LOC100819017

Identifier: 18.4.4.1
Parent bin: Protein modification > phosphorylation > CK protein kinase superfamily
